Chorismate biosynthesis

Organism: Theobroma cacao
Source: Plant Reactome R-TCA-1119430; GO: chorismate biosynthetic process (GO:0009423)

Inferred computationally, by protein orthology, from the curated rice pathway; names of forms and residue numbers follow that pathway's proteins.

Part of: Amino acid biosynthesis

Steps, following the curated links (steps without a link are placed after those that make their inputs):

Step 1: 2-dehydro-3-deoxyphosphoheptonate aldolase
D-erythrose-4-phosphate + H2O + PEP → 3-deoxy-D-arabino-heptulosonate-7-phosphate + Pi
Compartment: plastid stroma
Catalysed by: 3-deoxy-7-phosphoheptulonate synthase, 3-deoxy-7-phosphoheptulonate synthase activity (EC 2.5.1.54)
Where:
  PEP = phosphonatoenolpyruvate
  3-deoxy-D-arabino-heptulosonate-7-phosphate = 7-phospho-2-dehydro-3-deoxy-D-arabino-heptonic acid
  3-deoxy-7-phosphoheptulonate synthase = any of TCM_015842, Homologues of phospho-2-dehydro-3-deoxyheptonate aldolase (LOC_OS08G37790.1)
  Homologues of phospho-2-dehydro-3-deoxyheptonate aldolase (LOC_OS08G37790.1) = any of TCM_007435, TCM_001069
Followed by: step 2

Step 2: 3-dehydroquinate synthase
3-deoxy-D-arabino-heptulosonate-7-phosphate → 3DHQ + Pi
Compartment: plastid stroma
Catalysed by: TCM_000167, 3-dehydroquinate synthase activity (EC 4.2.3.4)
Where:
  3DHQ = 3-dehydroquinate
Followed by: step 3

Step 3: 3-dehydroquinate dehydratase
3DHQ → 3-dehydro-shikimate + H2O
Compartment: plastid stroma
Catalysed by: Homologues of bifunctional 3-dehydroquinate dehydratase/shikimate dehydrogenase,chloroplast precursor (LOC_OS01G27750.1), 3-dehydroquinate dehydratase activity (EC 4.2.1.10)
Where:
  3-dehydro-shikimate = 3-dehydroshikimic acid
  Homologues of bifunctional 3-dehydroquinate dehydratase/shikimate dehydrogenase,chloroplast precursor (LOC_OS01G27750.1) = any of TCM_025936, TCM_021117, TCM_025933
Followed by: step 4

Step 4: Shikimate 5-dehydrogenase
3-dehydro-shikimate + NADPH → SKM + NADP+
Compartment: plastid stroma
Catalysed by: Homologues of bifunctional 3-dehydroquinate dehydratase/shikimate dehydrogenase,chloroplast precursor (LOC_OS01G27750.1), shikimate 3-dehydrogenase (NADP+) activity (EC 1.1.1.25)
Where:
  SKM = shikimic acid
Followed by: step 5

Step 5: shikimate-kinase
SKM + ATP → SKMP + ADP
Compartment: plastid stroma
Catalysed by: Shikimate kinase, shikimate kinase activity (EC 2.7.1.71)
Where:
  SKMP = 3-phosphoshikimic acid
  Shikimate kinase = any of TCM_001246, TCM_015806, TCM_017289, TCM_016591

Step 6: Chorismate synthase
5-enolpyruvyl-shikimate-3-phosphate + Pi → CRSM
Compartment: plastid stroma
Catalysed by: TCM_043128, chorismate synthase activity (EC 4.2.3.5)
Where:
  5-enolpyruvyl-shikimate-3-phosphate = 5-O-(1-carboxyvinyl)-3-phosphoshikimic acid
  CRSM = chorismic acid

Genes (12): TCM_000167, TCM_001069, TCM_001246, TCM_007435, TCM_015806, TCM_015842, TCM_016591, TCM_017289, TCM_021117, TCM_025933, TCM_025936, TCM_043128